Protoheme biosynthesis in Citrobacter koseri ATCC BAA-895

Class: Porphyrin-containing compound metabolism. Proteins placed by automatic annotation (unreviewed entries).

Sub-pathway: protoheme from protoporphyrin-IX
Step 1 of 1: protoporphyrin ferrochelatase (EC 4.98.1.1); coproporphyrin ferrochelatase (EC 4.99.1.9). Genes: hemH (CKO_02674, A8AJW8)
  heme b + 2 H(+) = protoporphyrin IX + Fe(2+) [RHEA:22584]
  Fe-coproporphyrin III + 2 H(+) = coproporphyrin III + Fe(2+) [RHEA:49572]

Not placed at a step:
Other members. Genes: CKO_00144 (A8ACV0)
